Protein sumoylation in Pseudogymnoascus destructans 20631-21

Class: Protein modification. Proteins placed by automatic annotation (unreviewed entries).

Other members. Genes: GMDG_05535 (L8FRZ3), GMDG_01767 (L8G0W5), GMDG_01869 (L8G1F5)
